Aminoacyl-tRNA synthetases in Mixta gaviniae DSM 22758

Genome GCF_002953195.1 (Gammaproteobacteria); 21 of 26 orthologous groups present.

- AlaS, Alanyl-tRNA synthetase (COG0013; EC 6.1.1.7): C2E15_RS16690 (WP_104958359.1, 875 aa)
- AsnS, Aspartyl/asparaginyl-tRNA synthetase (COG0017; EC 6.1.1.22): C2E15_RS07730 (WP_104956852.1, 466 aa)
- ArgS, Arginyl-tRNA synthetase (COG0018; EC 6.1.1.19): C2E15_RS12425 (WP_104959172.1, 577 aa)
- AspS, Aspartyl-tRNA synthetase (COG0173; EC 6.1.1.12): C2E15_RS12255 (WP_104957614.1, 592 aa)
- CysS, Cysteinyl-tRNA synthetase (COG0215; EC 6.1.1.16): C2E15_RS06170 (WP_104956592.1, 460 aa)
- GatA, Asp-tRNAAsn/Glu-tRNAGln amidotransferase A subunit or related amidase (COG0154; EC 6.3.5.7): C2E15_RS04990 (WP_104956386.1, 469 aa)
- GlyS, Glycyl-tRNA synthetase beta subunit (COG0751; EC 6.1.1.14): C2E15_RS00695 (WP_104955700.1, 689 aa)
- GlyQ, Glycyl-tRNA synthetase alpha subunit (COG0752; EC 6.1.1.14): C2E15_RS00690 (WP_104955699.1, 303 aa)
- HisS, Histidyl-tRNA synthetase (COG0124; EC 6.1.1.21): C2E15_RS15880 (WP_104958230.1, 424 aa)
- IleS, Isoleucyl-tRNA synthetase (COG0060; EC 6.1.1.5): C2E15_RS04090 (WP_104956236.1, 938 aa)
- LeuS, Leucyl-tRNA synthetase (COG0495; EC 6.1.1.4): C2E15_RS06445 (WP_104956639.1, 860 aa)
- LysU, Lysyl-tRNA synthetase (class II) (COG1190; EC 6.1.1.6): C2E15_RS17170 (WP_104958442.1, 506 aa)
- MetG, Methionyl-tRNA synthetase (COG0143; EC 6.1.1.10): C2E15_RS13845 (WP_104957886.1, 677 aa)
- PheS, Phenylalanyl-tRNA synthetase alpha subunit (COG0016; EC 6.1.1.20): C2E15_RS09695 (WP_104957185.1, 327 aa)
- PheT, Phenylalanyl-tRNA synthetase beta subunit (COG0072; EC 6.1.1.20): C2E15_RS09700 (WP_104957186.1, 795 aa)
- ProS, Prolyl-tRNA synthetase (COG0442; EC 6.1.1.15): C2E15_RS04860 (WP_104956368.1, 573 aa)
- SerS, Seryl-tRNA synthetase (COG0172; EC 6.1.1.11): C2E15_RS07595 (WP_104956829.1, 430 aa)
- TrpS, Tryptophanyl-tRNA synthetase (COG0180; EC 6.1.1.2): C2E15_RS01850 (WP_104955905.1, 334 aa)
- TyrS, Tyrosyl-tRNA synthetase (COG0162; EC 6.1.1.1): C2E15_RS09960 (WP_104957226.1, 424 aa)
- ThrS, Threonyl-tRNA synthetase (COG0441; EC 6.1.1.3): C2E15_RS09675 (WP_104957184.1, 642 aa)
- ValS, Valyl-tRNA synthetase (COG0525; EC 6.1.1.9): C2E15_RS02910 (WP_104956053.1, 951 aa)
Not found in this genome: GatB (COG0064), GatC (COG0721), GRS1 (COG0423), LysS (COG1384), SepRS (COG2024)
